Organism: Streptomyces broussonetiae. Proteins placed by automatic annotation (unreviewed entries).

Sub-pathway: chorismate from D-erythrose 4-phosphate and phosphoenolpyruvate
Step 1 of 7: 3-deoxy-7-phosphoheptulonate synthase (EC 2.5.1.54). Genes: GQF42_13565 (A0A6I6N6M8)
  D-erythrose 4-phosphate + phosphoenolpyruvate + H2O = 7-phospho-2-dehydro-3-deoxy-D-arabino-heptonate + phosphate [RHEA:14717]
Step 2 of 7: 3-dehydroquinate synthase (EC 4.2.3.4). Genes: aroB (GQF42_10055, A0A6I6N0S5)
  7-phospho-2-dehydro-3-deoxy-D-arabino-heptonate = 3-dehydroquinate + phosphate [RHEA:21968]
Step 3 of 7: 3-dehydroquinate dehydratase (EC 4.2.1.10). Genes: aroQ (GQF42_12660, A0A6I6MUK0)
  3-dehydroquinate = 3-dehydroshikimate + H2O [RHEA:21096]
Step 5 of 7: shikimate kinase (EC 2.7.1.71). Genes: aroK (GQF42_10060, A0A6I6MZC0)
  shikimate + ATP = 3-phosphoshikimate + ADP + H(+) [RHEA:13121]
Step 6 of 7: 3-phosphoshikimate 1-carboxyvinyltransferase (EC 2.5.1.19). Genes: aroA (GQF42_17460, A0A6I6MWS9), aroA (GQF42_28645, A0A6I6NEN6)
  3-phosphoshikimate + phosphoenolpyruvate = 5-O-(1-carboxyvinyl)-3-phosphoshikimate + phosphate [RHEA:21256]
Step 7 of 7: chorismate synthase (EC 4.2.3.5). Genes: aroC (GQF42_10065, A0A6I6MVX1)
  5-O-(1-carboxyvinyl)-3-phosphoshikimate = chorismate + phosphate [RHEA:21020]

Pathway: chorismate biosynthesis (metabolic intermediate biosynthesis) in Streptomyces broussonetiae.
